MapMan bin: Protein homeostasis > ubiquitin-proteasome system > N-degron pathways > Pro/N-degron pathway > GID ubiquitination complex > ubiquitin-conjugating component GID3
Species: Aquilegia oxysepala
Database: MapMan bin assignment (PLAZA 5.0)
Identifier: 19.2.1.3.1.3
Parent bin: Protein homeostasis > ubiquitin-proteasome system > N-degron pathways > Pro/N-degron pathway > GID ubiquitination complex

Genes assigned to this bin (2):
- Aqoxy4G03117
- Aqoxy7G00266
